Snap91
Organism: Mus musculus (translated from human by orthology)
Identifier: A0A087WSI9

Regulation collected from pathway and interaction resources:
1. E2f4 (Transcription factor E2F4) regulates transcription of Snap91 [HTRIdb; PMID 17531812]
2. Binding partners, no direction known: Eps15 [BioGRID, HINT, HPRD; PMID 12807910, 33961781]